# Coenzyme metabolism > FMN/FAD biosynthesis > FMN hydrolase

Organism: Eragrostis curvula
Source: MapMan bin assignment (PLAZA 5.0)

Genes assigned to this bin (2):
- EJB05_28267
- EJB05_52221

Identifier: 7.10.10
Parent bin: Coenzyme metabolism > FMN/FAD biosynthesis
